Organism: Quercus lobata
Source: MapMan bin assignment (PLAZA 5.0)

Genes assigned to this bin (3):
- LOC115957290 (FKBP-type peptidyl-prolyl cis-trans isomerase)
- SEP1 (stress enhanced protein 1)
- SEP2 (stress enhanced protein 2)

MapMan bin: Photosynthesis > photophosphorylation > photosystem II > photosynthetic acclimation > acclimation factor activities > light-responsive regulatory protein (SEP)
Identifier: 1.1.1.5.5.3
Parent bin: Photosynthesis > photophosphorylation > photosystem II > photosynthetic acclimation > acclimation factor activities
